Organism: Sphingopyxis lindanitolerans. Proteins placed by automatic annotation (unreviewed entries).

Member: phosphogluconate dehydratase (EC 4.2.1.12). Genes: edd (CVO77_15420, A0A2S8B1Z3)
  6-phospho-D-gluconate = 2-dehydro-3-deoxy-6-phospho-D-gluconate + H2O [RHEA:17277]

Pathway: Entner-Doudoroff pathway (carbohydrate metabolism) in Sphingopyxis lindanitolerans.
